Solute transport > primary active transport > ABC superfamily > ABC1 family > subfamily ABCD transporter
Cucumis sativus, MapMan bin assignment (MapMan store resource 536)

Identifier: 24.1.3.1.3
Parent bin: Solute transport > primary active transport > ABC superfamily > ABC1 family

Genes assigned to this bin (2):
- csav3_4g008940
- csav3_6g013300
